Organism: Tarenaya hassleriana
Source: MapMan bin assignment (PLAZA 5.0)

Proteolytic component ClpP2 (1):
THA.LOC104818350

Chaperone component ClpX (6):
THA.LOC104799975, THA.LOC104800313, THA.LOC104800330, THA.LOC104800331, THA.LOC104806482, THA.LOC104825145

MapMan bin: Protein homeostasis > proteolysis > serine-type peptidase activities > mitochondrion Clp-type protease complex
Identifier: 19.4.2.8
Parent bin: Protein homeostasis > proteolysis > serine-type peptidase activities
Child terms with annotated genes: Protein homeostasis > proteolysis > serine-type peptidase activities > mitochondrion Clp-type protease complex > proteolytic component ClpP2 (1); Protein homeostasis > proteolysis > serine-type peptidase activities > mitochondrion Clp-type protease complex > chaperone component ClpX (6)
